# Tryptophan metabolism - Gallaecimonas pentaromativorans 10A
KEGG pathway gpm00380
Organism: Gallaecimonas pentaromativorans 10A
Derived from the reference map by orthology, which does not show that the pathway is active here.
Only part of this genome's gene assignments is listed here.
Class: Metabolism > Amino acid metabolism

## Reactions
* 2-Oxoadipate => Glutaryl-CoA. 2-Oxoadipate + CoA + NAD+ <=> Glutaryl-CoA + CO2 + NADH + H+ (R01933, EC 1.2.1.-). Catalysed by dihydrolipoyl dehydrogenase: lpdA (AAHF08_17335).
